L-phenylalanine biosynthesis in Aspergillus indologenus CBS 114.80

Class: Amino-acid biosynthesis. Proteins placed by automatic annotation (unreviewed entries).

Sub-pathway: phenylpyruvate from prephenate
Step 1 of 1: prephenate dehydratase (EC 4.2.1.51). Genes: BP00DRAFT_429973 (A0A2V5IS55)
  prephenate + H(+) = 3-phenylpyruvate + CO2 + H2O [RHEA:21648]
